Pathway: Cysteine and methionine metabolism - Arcobacter ellisii
KEGG pathway aell00270
Organism: Arcobacter ellisii (Prokaryotes > Bacteria > Campylobacterota > Arcobacter)
The steps and any description are KEGG's general ones. This genome's genes are matched to them by orthology.
Class: Metabolism > Amino acid metabolism

Cysteine and methionine are sulfur-containing amino acids. Cysteine is synthesized from serine through different pathways in different organism groups. In bacteria and plants, cysteine is converted from serine (via acetylserine) by transfer of hydrogen sulfide. In animals, methionine-derived homocysteine is used as sulfur source and its condensation product with serine (cystathionine) is converted to cysteine. Cysteine is metabolized to pyruvate in multiple routes. Methionine is an essential amino acid, which animals cannot synthesize. In bacteria and plants, methionine is synthesized from aspartate. S-Adenosylmethionine (SAM), synthesized from methionine and ATP, is a methyl group donor in many important transfer reactions including DNA methylation for regulation of gene expression. SAM may also be used to regenerate methionine in the methionine salvage pathway.

Methionine biosynthesis, aspartate => homoserine => methionine (module M00017, complete in this genome):
1. L-Aspartate => 4-Phospho-L-aspartate. ATP + L-Aspartate <=> ADP + 4-Phospho-L-aspartate (R00480, EC 2.7.2.4). Catalysed by aspartate kinase: lysC (AELL_1474).
2. 4-Phospho-L-aspartate => L-Aspartate 4-semialdehyde. L-Aspartate 4-semialdehyde + Orthophosphate + NADP+ <=> 4-Phospho-L-aspartate + NADPH + H+ (R02291, EC 1.2.1.11). Catalysed by aspartate-semialdehyde dehydrogenase: asd (AELL_2189).
3. L-Aspartate 4-semialdehyde <=> L-Homoserine. L-Homoserine + NAD+ <=> L-Aspartate 4-semialdehyde + NADH + H+ (R01773, EC 1.1.1.3). Catalysed by homoserine dehydrogenase: hom (AELL_0125). Alternatively: L-Homoserine + NADP+ <=> L-Aspartate 4-semialdehyde + NADPH + H+ (R01775, EC 1.1.1.3). Catalysed by homoserine dehydrogenase: hom.
4. L-Homoserine <=> O-Succinyl-L-homoserine. Succinyl-CoA + L-Homoserine <=> CoA + O-Succinyl-L-homoserine (R01777, EC 2.3.1.46). Catalysed by homoserine O-acetyltransferase/O-succinyltransferase: metX (AELL_1155).
5. O-Succinyl-L-homoserine => L-Cystathionine. O-Succinyl-L-homoserine + L-Cysteine <=> L-Cystathionine + Succinate (R03260, EC 2.5.1.48). Catalysed by cystathionine gamma-synthase: AELL_2112.
6. From the product of step 3: L-Homoserine => O-Phospho-L-homoserine. ATP + L-Homoserine <=> ADP + O-Phospho-L-homoserine (R01771, EC 2.7.1.39). Catalysed by homoserine kinase: thrB (AELL_2551).
7. O-Phospho-L-homoserine => L-Cystathionine. Reaction R13363. No gene is listed for this step.
8. L-Cystathionine => L-Homocysteine. L-Cystathionine + H2O <=> L-Homocysteine + Ammonia + Pyruvate (R01286, EC 4.4.1.13). Catalysed by cysteine-S-conjugate beta-lyase: metC (AELL_2111); cysteine-S-conjugate beta-lyase: AELL_0466.
9. L-Homocysteine => L-Methionine. 5-Methyltetrahydrofolate + L-Homocysteine <=> Tetrahydrofolate + L-Methionine (R00946, EC 2.1.1.13). Catalysed by 5-methyltetrahydrofolate--homocysteine methyltransferase: metH (AELL_0183). Alternatively: 5-Methyltetrahydropteroyltri-L-glutamate + L-Homocysteine <=> Tetrahydropteroyltri-L-glutamate + L-Methionine (R04405, EC 2.1.1.14). Catalysed by 5-methyltetrahydropteroyltriglutamate--homocysteine methyltransferase: metE (AELL_2517).

Cysteine biosynthesis, serine => cysteine (module M00021, complete in this genome):
1. L-Serine <=> O-Acetyl-L-serine. L-Serine + Acetyl-CoA <=> O-Acetyl-L-serine + CoA (R00586, EC 2.3.1.30). Catalysed by serine O-acetyltransferase: cysE (AELL_1107).
2. O-Acetyl-L-serine + Hydrogen sulfide => L-Cysteine. O-Acetyl-L-serine + Hydrogen sulfide <=> L-Cysteine + Acetate (R00897, EC 2.5.1.47). Catalysed by cysteine synthase: cysK (AELL_2811).

Further reactions:
L-Methionine => S-Adenosyl-L-methionine. Orthophosphate + Diphosphate + S-Adenosyl-L-methionine <=> ATP + L-Methionine + H2O (R00177, EC 2.5.1.6). Catalysed by S-adenosylmethionine synthetase: metK (AELL_0602).
S-Adenosylmethioninamine => 5'-Methylthioadenosine. S-Adenosylmethioninamine + Putrescine <=> 5'-Methylthioadenosine + Spermidine (R01920, EC 2.5.1.16). Catalysed by spermidine synthase: speE (AELL_0155).
5'-Methylthioadenosine => 5-Methylthio-D-ribose. 5'-Methylthioadenosine + H2O <=> Adenine + 5-Methylthio-D-ribose (R01401, EC 3.2.2.9). Catalysed by adenosylhomocysteine/aminodeoxyfutalosine nucleosidase: pfs (AELL_1969).
5'-Methylthioadenosine => S-Methyl-5-thio-D-ribose 1-phosphate. 5'-Methylthioadenosine + Orthophosphate <=> Adenine + S-Methyl-5-thio-D-ribose 1-phosphate (R01402, EC 2.4.2.28). Catalysed by purine-nucleoside/S-methyl-5'-thioadenosine phosphorylase / adenosine deaminase: AELL_1333.
S-Adenosyl-L-homocysteine => S-Ribosyl-L-homocysteine. S-Adenosyl-L-homocysteine + H2O <=> S-Ribosyl-L-homocysteine + Adenine (R00194, EC 3.2.2.9). Catalysed by adenosylhomocysteine/aminodeoxyfutalosine nucleosidase: pfs.
S-Ribosyl-L-homocysteine => L-Homocysteine. S-Ribosyl-L-homocysteine <=> (S)-4,5-Dihydroxypentane-2,3-dione + L-Homocysteine (R01291, EC 4.4.1.21). Catalysed by S-ribosylhomocysteine lyase: luxS (AELL_0193).
Methanethiol => L-Methionine. O-Acetyl-L-homoserine + Methanethiol <=> L-Methionine + Acetate (R00651, EC 2.5.1.49). Catalysed by O-acetylhomoserine (thiol)-lyase: metY (AELL_2809).
L-Homoserine => O-Acetyl-L-homoserine. Acetyl-CoA + L-Homoserine <=> CoA + O-Acetyl-L-homoserine (R01776, EC 2.3.1.31). Catalysed by homoserine O-acetyltransferase/O-succinyltransferase: metX.
O-Acetyl-L-homoserine => L-Homocysteine. O-Acetyl-L-homoserine + Hydrogen sulfide <=> L-Homocysteine + Acetate (R01287, EC 2.5.1.49). Catalysed by O-acetylhomoserine (thiol)-lyase: metY.
O-Acetyl-L-homoserine => L-Homocysteine. O-Acetyl-L-homoserine + Thiosulfate + Thioredoxin + H+ <=> L-Homocysteine + Sulfite + Thioredoxin disulfide + Acetate (R02026). Catalysed by cystathionine gamma-synthase: AELL_2112; O-acetylhomoserine (thiol)-lyase: metY.
O-Acetyl-L-homoserine => L-Cystathionine. O-Acetyl-L-homoserine + L-Cysteine <=> L-Cystathionine + Acetate (R03217, EC 2.5.1.48). Catalysed by cystathionine gamma-synthase: AELL_2112.
O-Succinyl-L-homoserine => 2-Oxobutanoate. O-Succinyl-L-homoserine + H2O <=> 2-Oxobutanoate + Succinate + Ammonia (R00999, EC 2.5.1.48). Catalysed by cystathionine gamma-synthase: AELL_2112.
2-Oxobutanoate <=> (S)-2-Aminobutanoate. (S)-2-Aminobutanoate + 2-Oxoglutarate <=> 2-Oxobutanoate + L-Glutamate (R10991, EC 2.6.1.42). Catalysed by branched-chain amino acid aminotransferase: ilvE (AELL_0179).
O-Succinyl-L-homoserine => L-Homocysteine. O-Succinyl-L-homoserine + Hydrogen sulfide <=> L-Homocysteine + Succinate (R01288, EC 2.5.1.48). Catalysed by cystathionine gamma-synthase: AELL_2112.
L-Cysteine <=> Pyruvate. L-Cysteine + H2O <=> Hydrogen sulfide + Pyruvate + Ammonia (R00782, EC 4.4.1.13). Catalysed by cysteine-S-conjugate beta-lyase: metC; cysteine-S-conjugate beta-lyase: AELL_0466.
3-Sulfino-L-alanine => 3-Sulfinylpyruvate. 3-Sulfino-L-alanine + 2-Oxoglutarate <=> 3-Sulfinylpyruvate + L-Glutamate (R02619, EC 2.6.1.1). Catalysed by aspartate aminotransferase: aspB (AELL_1056).
Mercaptopyruvate => Pyruvate. Mercaptopyruvate + Thioredoxin <=> Hydrogen sulfide + Pyruvate + Thioredoxin disulfide (R03105, EC 2.8.1.2). Catalysed by thiosulfate/3-mercaptopyruvate sulfurtransferase: AELL_1134.
L-Cysteine <=> Mercaptopyruvate. L-Cysteine + 2-Oxoglutarate <=> Mercaptopyruvate + Glutamate (R00896, EC 2.6.1.1). Catalysed by aspartate aminotransferase: aspB.
L-Cysteate <=> 3-Sulfopyruvate. L-Cysteate + 2-Oxoglutarate <=> 3-Sulfopyruvate + L-Glutamate (R02433, EC 2.6.1.1). Catalysed by aspartate aminotransferase: aspB.
L-Cystine => Thiocysteine. L-Cystine + H2O <=> Pyruvate + Ammonia + Thiocysteine (R02408, EC 4.4.1.13). Catalysed by cysteine-S-conjugate beta-lyase: metC; cysteine-S-conjugate beta-lyase: AELL_0466.
3-Phosphonooxypyruvate <=> 3-Phospho-D-glycerate. 3-Phospho-D-glycerate + NAD+ <=> 3-Phosphonooxypyruvate + NADH + H+ (R01513, EC 1.1.1.95). Catalysed by D-3-phosphoglycerate dehydrogenase / 2-oxoglutarate reductase: serA (AELL_2544).
O-Phospho-L-serine => L-Cysteine. O-Phospho-L-serine + Hydrogen sulfide <=> L-Cysteine + Orthophosphate (R07274, EC 2.5.1.47). Catalysed by cysteine synthase: cysK.
(2R)-3-Sulfolactate <=> 3-Sulfopyruvate. (2R)-3-Sulfolactate + NAD+ <=> 3-Sulfopyruvate + NADH + H+ (R07136, EC 1.1.1.37). Catalysed by malate dehydrogenase: mdh (AELL_1276).

Compounds on the reference map, across all species:
S-Adenosyl-L-methionine; S-Adenosyl-L-homocysteine; Pyruvate; L-Alanine; L-Aspartate; Glutathione; Sulfate; L-Serine; L-Methionine; Sulfite; L-Cysteine; 2-Oxobutanoate; L-Homocysteine; 5'-Methylthioadenosine; 3-Phospho-D-glycerate; L-Homoserine; Hydrogen sulfide; Methanethiol; L-Aspartate 4-semialdehyde; L-Cystine; L-Cysteate; 3-Sulfino-L-alanine; D-Cysteine; Mercaptopyruvate; O-Acetyl-L-serine; O-Phospho-L-serine; O-Acetyl-L-homoserine; O-Succinyl-L-homoserine; S-Adenosylmethioninamine; 4-Methylthio-2-oxobutanoic acid; 1-Aminocyclopropane-1-carboxylate; L-Homocystine; Thiocysteine; Dehydroalanine; L-Cystathionine; (S)-2-Aminobutanoate; L-Methionine S-oxide; 4-Phospho-L-aspartate; 5-Methylthio-D-ribose; N-Formylmethionine; 3-Phosphonooxypyruvate; S-Inosyl-L-homocysteine; S-Ribosyl-L-homocysteine; S-Methyl-5-thio-D-ribose 1-phosphate; S-Methyl-5-thio-D-ribulose 1-phosphate; Nicotianamine; Aminoacyl-L-methionine; S-Glutathionyl-L-cysteine; 3-Sulfinylpyruvate; 3-Sulfopyruvate; 3-Mercaptolactate; S-Sulfo-L-cysteine; Ethylene; 3-(Methylthio)propanoate; Sulfur dioxide; 1-Deoxy-D-xylulose 5-phosphate; HSO3-; (S)-3-Sulfolactate; (2R)-3-Sulfolactate; 1,2-Dihydroxy-5-(methylthio)pent-1-en-3-one; 2,3-Diketo-5-methylthiopentyl-1-phosphate; 2-Hydroxy-3-keto-5-methylthiopentenyl-1-phosphate; N-Acyl-L-homoserine lactone; 5'-S-Methyl-5'-thioinosine; gamma-L-Glutamyl-L-2-aminobutyrate; Ophthalmate; S-Methyl-1-thio-D-xylulose 5-phosphate

Modules complete in this genome:
Cysteine biosynthesis, serine => cysteine (M00021)
Methionine biosynthesis, aspartate => homoserine => methionine (M00017)

Related pathways:
Glycolysis / Gluconeogenesis; Alanine, aspartate and glutamate metabolism; Glycine, serine and threonine metabolism; Valine, leucine and isoleucine biosynthesis; Taurine and hypotaurine metabolism; Glutathione metabolism; Pyruvate metabolism; Propanoate metabolism; Pantothenate and CoA biosynthesis; Terpenoid backbone biosynthesis; Sulfur metabolism
